One subsystem of EMBL GEMs Sinorhizobium fredii NGR234, a genome-scale metabolic model of Sinorhizobium fredii NGR234: 18 reactions and 2 genes.
The model file names no subsystems; reactions are grouped by the subsystem or pathway that their identifiers have in BiGG, VMH, KEGG or MetaCyc, so a group may be only a fragment of its pathway.

1. 3 Hydroxyacyl ACPCoA Transacylase
   (R)-3-Hydroxydodecanoyl-[acyl-carrier protein] + CoA <-> Acyl carrier protein + (R)-3-Hydroxydodecanoyl-CoA  (cytosol)

2. 3 Hydroxyacyl ACPCoA Transacylase
   (R)-3-Hydroxyhexanoyl-[acyl-carrier protein] + CoA <-> Acyl carrier protein + (R)-Hydroxyhexanoyl-CoA  (cytosol)

3. PHAPC60
   (R)-Hydroxyhexanoyl-CoA + Medium-chain length Polyhydroxyalkanoate growing. -> CoA + C6:0-Medium-chain length Polyhydroxyalkanoate  (cytosol)
   Genes: YP_002825932.1

4. DPHAPC60
   CoA + C6:0-Medium-chain length Polyhydroxyalkanoate -> (R)-Hydroxyhexanoyl-CoA + Medium-chain length Polyhydroxyalkanoate growing.  (cytosol)

5. 3R  3 Hydroxyacyl CoANADP oxidoreductase, EC 1.1.1.36
   3-Oxohexanoyl-CoA + H+ + NADPH <-> NADP+ + (R)-Hydroxyhexanoyl-CoA  (cytosol)
   Genes: YP_002827755.1

6. PHAPC100
   (R)-Hydroxydecanoyl-CoA + Medium-chain length Polyhydroxyalkanoate growing. -> CoA + C10:0-Medium-chain length Polyhydroxyalkanoate.  (cytosol)
   Genes: YP_002825932.1

7. DPHAPC100
   CoA + C10:0-Medium-chain length Polyhydroxyalkanoate. -> (R)-Hydroxydecanoyl-CoA + Medium-chain length Polyhydroxyalkanoate growing.  (cytosol)

8. PHAPC120
   (R)-3-Hydroxydodecanoyl-CoA + Medium-chain length Polyhydroxyalkanoate growing. -> CoA + C12:0-Medium-chain length Polyhydroxyalkanoate.  (cytosol)
   Genes: YP_002825932.1

9. DPHAPC120
   CoA + C12:0-Medium-chain length Polyhydroxyalkanoate. -> (R)-3-Hydroxydodecanoyl-CoA + Medium-chain length Polyhydroxyalkanoate growing.  (cytosol)

10. R  Hydroxyacyl CoANADP oxidoreductase
   3-Oxododecanoyl-CoA + H+ + NADPH <-> NADP+ + (R)-3-Hydroxydodecanoyl-CoA  (cytosol)
   Genes: YP_002827755.1

11. PHAPC121
   (R)-Hydroxydodecanoyl-5-en-CoA + Medium-chain length Polyhydroxyalkanoate growing. -> CoA + C12:1-Medium-chain length Polyhydroxyalkanoate.  (cytosol)
   Genes: YP_002825932.1

12. DPHAPC121
   CoA + C12:1-Medium-chain length Polyhydroxyalkanoate. -> (R)-Hydroxydodecanoyl-5-en-CoA + Medium-chain length Polyhydroxyalkanoate growing.  (cytosol)

13. PHAPC140
   (R)-3-hydroxytetradecanoyl-coa + Medium-chain length Polyhydroxyalkanoate growing. -> CoA + C14:0-Medium-chain length Polyhydroxyalkanoate.  (cytosol)
   Genes: YP_002825932.1

14. DPHAPC140
   CoA + C14:0-Medium-chain length Polyhydroxyalkanoate. -> (R)-3-hydroxytetradecanoyl-coa + Medium-chain length Polyhydroxyalkanoate growing.  (cytosol)

15. PHAPC141
   (R)-3-hydroxy-cis-myristol-7-eoyl-CoA + Medium-chain length Polyhydroxyalkanoate growing. -> CoA + C14:1-Medium-chain length Polyhydroxyalkanoate.  (cytosol)
   Genes: YP_002825932.1

16. DPHAPC141
   CoA + C14:1-Medium-chain length Polyhydroxyalkanoate. -> (R)-3-hydroxy-cis-myristol-7-eoyl-CoA + Medium-chain length Polyhydroxyalkanoate growing.  (cytosol)

17. PHAPC80
   (R)-Hydroxyoctanoyl-CoA + Medium-chain length Polyhydroxyalkanoate growing. -> CoA + C8:0-Medium-chain length Polyhydroxyalkanoate.  (cytosol)
   Genes: YP_002825932.1

18. DPHAPC80
   CoA + C8:0-Medium-chain length Polyhydroxyalkanoate. -> (R)-Hydroxyoctanoyl-CoA + Medium-chain length Polyhydroxyalkanoate growing.  (cytosol)

Genes: YP_002825932.1, YP_002827755.1

Subsystem: PHAs Metabolism